FAD biosynthesis in Sporolactobacillus laevolacticus DSM 442

Class: Cofactor biosynthesis. Proteins placed by automatic annotation (unreviewed entries).

Sub-pathway: FAD from FMN
Step 1 of 1: FAD synthase (EC 2.7.7.2); riboflavin kinase (EC 2.7.1.26). Genes: P343_02765 (V6J1I0)
  FMN + ATP + H(+) = FAD + diphosphate [RHEA:17237]
  riboflavin + ATP = FMN + ADP + H(+) [RHEA:14357]
